L-leucine degradation in Corythaixoides concolor

Class: Amino-acid degradation. Proteins placed by automatic annotation (unreviewed entries).

Sub-pathway: (S)-3-hydroxy-3-methylglutaryl-CoA from 3-isovaleryl-CoA
Step 1 of 3: isovaleryl-CoA dehydrogenase (EC 1.3.8.4); short-chain acyl-CoA dehydrogenase (EC 1.3.8.1). Genes: Ivd (CORCON_R00350, A0A7L0FC51)
  3-methylbutanoyl-CoA + oxidized [electron-transfer flavoprotein] + H(+) = 3-methylbut-2-enoyl-CoA + reduced [electron-transfer flavoprotein] [RHEA:12276]
  hexanoyl-CoA + oxidized [electron-transfer flavoprotein] + H(+) = (2E)-hexenoyl-CoA + reduced [electron-transfer flavoprotein] [RHEA:43464]
  butanoyl-CoA + oxidized [electron-transfer flavoprotein] + H(+) = (2E)-butenoyl-CoA + reduced [electron-transfer flavoprotein] [RHEA:24004]
  pentanoyl-CoA + oxidized [electron-transfer flavoprotein] + H(+) = (2E)-pentenoyl-CoA + reduced [electron-transfer flavoprotein] [RHEA:43456]
Step 2 of 3: methylcrotonoyl-CoA carboxylase (EC 6.4.1.4). Genes: Mccc2_0 (CORCON_R02083, A0A7L0F7R4), Mccc2_1 (CORCON_R11823, A0A7L0FW11)
  3-methylbut-2-enoyl-CoA + hydrogencarbonate + ATP = 3-methyl-(2E)-glutaconyl-CoA + ADP + phosphate + H(+) [RHEA:13589]
